Organism: Secale cereale
Source: MapMan bin assignment (PLAZA 5.0)

Biosynthesis (37):
GWHGASIY036766, GWHGASIY011982, GWHGASIY013475, GWHGASIY026241, GWHGASIY010538, GWHGASIY022038, GWHGASIY011984, GWHGASIY022054, GWHGASIY011985, GWHGASIY011983, GWHGASIY022061, GWHGASIY042148, GWHGASIY022373, GWHGASIY014423, GWHGASIY001487, GWHGASIY015873, GWHGASIY007073, GWHGASIY036762, GWHGASIY011979, GWHGASIY022047, GWHGASIY011980, GWHGASIY015341, GWHGASIY037827, GWHGASIY012184, GWHGASIY043154,
GWHGASIY022043, GWHGASIY022059, GWHGASIY022044, GWHGASIY003628, GWHGASIY003015, GWHGASIY022039, GWHGASIY025032, GWHGASIY022571, GWHGASIY028412, GWHGASIY022055, GWHGASIY003010, GWHGASIY014635

Perception and signal transduction (52):
GWHGASIY001185, GWHGASIY001528, GWHGASIY001600, GWHGASIY001760, GWHGASIY003043, GWHGASIY004738, GWHGASIY004740, GWHGASIY004745, GWHGASIY005001, GWHGASIY008363, GWHGASIY008661, GWHGASIY008968, GWHGASIY009829, GWHGASIY010251, GWHGASIY011258, GWHGASIY011261, GWHGASIY013645, GWHGASIY013969, GWHGASIY014491, GWHGASIY014657, GWHGASIY014677, GWHGASIY014678, GWHGASIY015835, GWHGASIY019011, GWHGASIY019012,
GWHGASIY020148, GWHGASIY020158, GWHGASIY021021, GWHGASIY021186, GWHGASIY021219, GWHGASIY021533, GWHGASIY021550, GWHGASIY021553, GWHGASIY021554, GWHGASIY026992, GWHGASIY027412, GWHGASIY028144, GWHGASIY028242, GWHGASIY028816, GWHGASIY031060, GWHGASIY032961, GWHGASIY034090, GWHGASIY034190, GWHGASIY037534, GWHGASIY038409, GWHGASIY039243, GWHGASIY039244, GWHGASIY039386, GWHGASIY039572, GWHGASIY039779,
GWHGASIY039947, GWHGASIY042599

Conjugation and degradation (9):
GWHGASIY004167, GWHGASIY006159, GWHGASIY006944, GWHGASIY007500, GWHGASIY009314, GWHGASIY016070, GWHGASIY019350, GWHGASIY019351, GWHGASIY041760

Transport (28):
GWHGASIY033154, GWHGASIY026865, GWHGASIY027868, GWHGASIY035661, GWHGASIY014046, GWHGASIY027050, GWHGASIY011721, GWHGASIY043642, GWHGASIY028104, GWHGASIY014047, GWHGASIY043163, GWHGASIY000959, GWHGASIY009151, GWHGASIY027062, GWHGASIY019429, GWHGASIY041037, GWHGASIY027036, GWHGASIY028261, GWHGASIY016288, GWHGASIY038695, GWHGASIY019992, GWHGASIY017500, GWHGASIY027048, GWHGASIY025702, GWHGASIY008408,
GWHGASIY020844, GWHGASIY029810, GWHGASIY016387

MapMan bin: Phytohormone action > auxin
Identifier: 11.2
Parent bin: Phytohormone action
Child terms with annotated genes: Phytohormone action > auxin > biosynthesis (37); Phytohormone action > auxin > perception and signal transduction (52); Phytohormone action > auxin > conjugation and degradation (9); Phytohormone action > auxin > transport (28)
